ABA biosynthesis and mediated signaling

Organism: Gossypium raimondii
Source: Plant Reactome R-GRA-3899368

Inferred computationally, by protein orthology, from the curated rice pathway; names of forms and residue numbers follow that pathway's proteins.

Parent pathway: Hormone signaling, transport, and metabolism
Sub-pathways:
- Abscisic acid biosynthesis
- Abscisic acid (ABA) mediated signaling

Members (sub-pathways included) (33): LOC105762700, LOC105763339, LOC105767356, LOC105767406, LOC105767408, LOC105767945, LOC105768905, LOC105769954, LOC105771210, LOC105773102, LOC105774706, LOC105775929, LOC105777039, LOC105777578, LOC105778279, LOC105779747, LOC105780501, LOC105783205, LOC105783389, LOC105784046, LOC105784100, LOC105784325, LOC105788786, LOC105792137, LOC105792802, LOC105792940, LOC105793283, LOC105793963, LOC105795030, LOC105795267, LOC105799287, LOC105802211, LOC105803883